# Cardiac muscle contraction - Meleagris gallopavo (turkey)
KEGG pathway mgp04260
Organism: Meleagris gallopavo (turkey) (Eukaryotes > Animals > Birds > Galliformes)
Genes are placed on KEGG's reference pathway by orthology. The organism may not use every step.
Class: Organismal Systems > Circulatory system

Contraction of the heart is a complex process initiated by the electrical excitation of cardiac myocytes (excitation-contraction coupling, ECC). In cardiac myocytes, Ca2+ influx induced by activation of voltage-dependent L-type Ca channels (DHP receptors) upon membrane depolarization triggers the release of Ca2+ via Ca2+ release channels (ryanodine receptors) of sarcoplasmic reticulum (SR) through a Ca2+ -induced Ca release (CICR) mechanism. Ca2+ ions released via the CICR mechanism diffuse through the cytosolic space to contractile proteins to bind to troponinC resulting in the release of inhibition induced by troponinI. The Ca2+ binding to troponinC thereby triggers the sliding of thin and thick filaments, that is, the activation of a crossbridge and subsequent cardiac force development and/or cell shortening. Recovery occurs as Ca2+ is pumped out of the cell by the Na+/Ca2+ exchanger (NCX) or is returned to the sarcoplasmic reticulum (SR) by sarco(endo)plasmic Ca2+ -ATPase (SERCA) pumps on the non-junctional region of the SR.

[Interactions and regulation (reference wiring, genes placed by orthology)]
* The complex of TRDN + ASPH + RYR2 binds CASQ2.
* Calcium cation binds TNNC1.
* TNNC1 binds TNNI3 and TNNT2.
* TNNI3 binds TNNT2.
* TNNI3 dissociates from ACTC1/LOC100541147.
* TNNT2 binds TPM1 group (TPM1, TPM2, TPM3, TPM4, 100539846 [TPM2]).
* TPM1 group binds ACTC1/LOC100541147.
* ACTC1/LOC100541147 binds MYL2 group (MYL2, MYL3, MYL4, 100545344 [MYH6_7], 100549331 [MYH6_7]).
* Calcium cation dissociates from TNNC1.
* TNNI3 binds ACTC1/LOC100541147.
* TNNT2 binds TNNC1.
* ACTC1/LOC100541147 dissociates from MYL2 group.

[Genes]
* UQCRFS1 (100538539): cytochrome b-c1 complex subunit Rieske, mitochondrial [K00411; EC 7.1.1.8]
* CYTB (5848005): cytochrome b [K00412]
* UQCRC1 (100549893): cytochrome b-c1 complex subunit 1, mitochondrial [K00414]
* UQCRC2 (100542032): cytochrome b-c1 complex subunit 2, mitochondrial [K00415]
* UQCRH (100548098): cytochrome b-c1 complex subunit 6, mitochondrial [K00416]
* UQCRB (104910408): cytochrome b-c1 complex subunit 7 [K00417]
* UQCRQ (100548306): cytochrome b-c1 complex subunit 8 [K00418]
* UQCR10 (146543202): ubiquinol-cytochrome c reductase subunit 9 [K00419]
* UQCR11 (100549801): cytochrome b-c1 complex subunit 10 [K00420]
* ASPH (100540272): aspartyl/asparaginyl beta-hydroxylase isoform X1 [K00476; EC 1.14.11.16]
* FXYD2 (104914364): sodium/potassium-transporting ATPase subunit gamma [K01538]
* ATP1A1 (100303690): sodium/potassium-transporting ATPase subunit alpha-1 [K01539; EC 7.2.2.13]
* 104915899: sodium/potassium-transporting ATPase subunit alpha-2 [K01539; EC 7.2.2.13]
* ATP1B1 (100540826): sodium/potassium-transporting ATPase subunit beta-1 isoform X1 [K01540]
* ATP1B3 (100542023): sodium/potassium-transporting ATPase subunit beta-3 [K01540]
* ATP1B4 (100544093): protein ATP1B4 isoform X1 [K01540]
* COX1 (5848012): cytochrome c oxidase subunit I [K02256; EC 7.1.1.9]
* COX2 (5848004): cytochrome c oxidase subunit II [K02261]
* COX3 (5848010): cytochrome c oxidase subunit III [K02262]
* COX4I1 (100538694): cytochrome c oxidase subunit 4 isoform 1, mitochondrial [K02263]
* COX5A (100545745): cytochrome c oxidase subunit 5A, mitochondrial [K02264]
* COX6A1 (723983): cytochrome c oxidase subunit 6A1, mitochondrial [K02266]
* 104917002: cytochrome c oxidase subunit 6B1 isoform X1 [K02267]
* COX6C (100549107): cytochrome c oxidase subunit 6C [K02268]
* COX7A2L (100542830): cytochrome c oxidase subunit 7A-related protein, mitochondrial [K02270]
* COX7A2 (100548330): cytochrome c oxidase subunit 7A2, mitochondrial [K02270]
* COX7B (723981): cytochrome c oxidase subunit 7B, mitochondrial [K02271]
* COX7C (723978): cytochrome c oxidase subunit 7C, mitochondrial [K02272]
* CACNA1C (100547459): voltage-dependent calcium channel L type alpha-1C [K04850]
* CACNA1D (100545748): voltage-dependent calcium channel L type alpha-1D [K04851]
* CACNA1S (100547445): voltage-dependent calcium channel L type alpha-1S [K04857]
* CACNA2D2 (100543169): voltage-dependent calcium channel alpha-2/delta-2 [K04859]
* CACNA2D3 (100546053): voltage-dependent calcium channel alpha-2/delta-3 [K04860]
* CACNA2D4 (100544274): voltage-dependent calcium channel alpha-2/delta-4 [K04861]
* CACNB2 (100548341): voltage-dependent calcium channel beta-2 [K04863]
* CACNB4 (100544561): voltage-dependent calcium channel beta-4 [K04865]
* CACNG1 (100544356): voltage-dependent calcium channel gamma-1 [K04866]
* CACNG2 (100546076): voltage-dependent calcium channel gamma-2 [K04867]
* CACNG3 (100539107): voltage-dependent calcium channel gamma-3 [K04868]
* CACNG4 (100541883): voltage-dependent calcium channel gamma-4 [K04869]
* CACNG5 (100544200): voltage-dependent calcium channel gamma-5 [K04870]
* RYR2 (100551096): ryanodine receptor 2 [K04962]
* SLC9A1 (100008573): LOW QUALITY PROTEIN: sodium/hydrogen exchanger 1 [K05742]
* SLC8A3 (100541915): sodium/calcium exchanger 3 isoform X2 [K05849]
* ATP2A3 (100134843): LOW QUALITY PROTEIN: sarcoplasmic/endoplasmic reticulum calcium ATPase 3 [K05853; EC 7.2.2.10]
* ATP2A2 (100542242): sarcoplasmic/endoplasmic reticulum calcium ATPase 2 isoform X2 [K05853; EC 7.2.2.10]
* TNNC1 (100546476): troponin C, slow skeletal and cardiac muscles [K05865]
* TPM3 (100539084): tropomyosin alpha-3 chain isoform X7 [K09290]
* MYL2 (100547128): myosin regulatory light chain 2, ventricular/cardiac muscle isoform [K10351]
* TPM1 (116217087): tropomyosin alpha-1 chain-like [K10373]
* 100539846: tropomyosin alpha-4 chain-like isoform X1 [K10374]
* TPM2 (100540000): tropomyosin beta chain isoform X1 [K10374]
* TPM4 (100540818): tropomyosin alpha-4 chain isoform X1 [K10375]
* SLC9A6 (100549169): solute carrier family 9 (sodium/hydrogen exchanger), member 6/7 [K12041]
* SLC9A7 (100549657): solute carrier family 9 (sodium/hydrogen exchanger), member 6/7 [K12041]
* TNNI3 (100303672): cardiac troponin I [K12044]
* TNNT2 (100303665): troponin T, cardiac muscle [K12045]
* ACTC1 (100303693): actin, alpha cardiac muscle 1 [K12314]
* LOC100541147 (100541147): actin, alpha skeletal muscle B-like [K12314]
* MYL3 (100538682): myosin light chain 3 [K12749]
* MYL4 (100543339): myosin light chain 4 isoform X2 [K12750]
* 100545344: LOW QUALITY PROTEIN: myosin-7-like [K17751]
* 100549331: myosin-7-like [K17751]
* CASQ2 (100547249): calsequestrin 2 [K23445]
* TRDN (100548844): triadin [K23449]
